Glycine, serine and threonine metabolism - Cobetia amphilecti
KEGG pathway camh00260
Organism: Cobetia amphilecti (Prokaryotes > Bacteria > other Gammaproteobacteria > Cobetia)
Projected from a reference pathway through KEGG orthologs, so not all of it need apply to this organism.
Class: Metabolism > Amino acid metabolism

Betaine degradation, bacteria, betaine => pyruvate (module M00975, complete in this genome)
(1) Betaine => N,N-Dimethylglycine. Betaine + NADH + H+ + Oxygen <=> N,N-Dimethylglycine + NAD+ + Formaldehyde + H2O (R13016, EC 1.14.13.251). Catalysed by glycine betaine monooxygenase A: LCW13_02310; glycine betaine monooxygenase B: LCW13_02315.
(2) N,N-Dimethylglycine => Sarcosine. N,N-Dimethylglycine + 2 Oxidized ferredoxin + H2O <=> Sarcosine + Formaldehyde + 2 Reduced ferredoxin + 2 H+ (R13028, EC 1.5.7.3). Catalysed by N,N-dimethylglycine/sarcosine dehydrogenase: dgcA (LCW13_02225); N,N-dimethylglycine/sarcosine dehydrogenase ferredoxin subunit: LCW13_02230; N,N-dimethylglycine/sarcosine catabolism electron transfer flavoprotein subunit alpha: LCW13_02235; N,N-dimethylglycine/sarcosine catabolism electron transfer flavoprotein subunit beta: LCW13_02240.
(3) Sarcosine => Glycine. Sarcosine + H2O + Oxygen <=> Glycine + Formaldehyde + Hydrogen peroxide (R00610, EC 1.5.3.1). Catalysed by sarcosine oxidase, subunit alpha: LCW13_02345; sarcosine oxidase, subunit beta: LCW13_02335; sarcosine oxidase, subunit delta: LCW13_02340; sarcosine oxidase, subunit gamma: LCW13_02350. Alternatively: Sarcosine + Tetrahydrofolate + Oxygen <=> Glycine + 5,10-Methylenetetrahydrofolate + Hydrogen peroxide (R12967, EC 1.5.3.24). Catalysed by sarcosine oxidase, subunit alpha: LCW13_02345; sarcosine oxidase, subunit beta: LCW13_02335; sarcosine oxidase, subunit delta: LCW13_02340; sarcosine oxidase, subunit gamma: LCW13_02350. Alternatively: Sarcosine + 2 Oxidized ferredoxin + H2O <=> Glycine + Formaldehyde + 2 Reduced ferredoxin + 2 H+ (R13029, EC 1.5.7.3). Catalysed by N,N-dimethylglycine/sarcosine dehydrogenase: dgcA; N,N-dimethylglycine/sarcosine dehydrogenase ferredoxin subunit: LCW13_02230; N,N-dimethylglycine/sarcosine catabolism electron transfer flavoprotein subunit alpha: LCW13_02235; N,N-dimethylglycine/sarcosine catabolism electron transfer flavoprotein subunit beta: LCW13_02240.
(4) Glycine <=> L-Serine. 5,10-Methylenetetrahydrofolate + Glycine + H2O <=> Tetrahydrofolate + L-Serine (R00945, EC 2.1.2.1). Catalysed by glycine hydroxymethyltransferase: LCW13_12975, LCW13_02330.
(5) L-Serine => Pyruvate. L-Serine <=> Pyruvate + Ammonia (R00220, EC 4.3.1.17, 4.3.1.19). Catalysed by L-serine dehydratase: LCW13_14970; threonine dehydratase: LCW13_13570, ilvA (LCW13_00120).

Threonine biosynthesis, aspartate => homoserine => threonine (module M00018, complete in this genome)
(1) L-Aspartate => 4-Phospho-L-aspartate. ATP + L-Aspartate <=> ADP + 4-Phospho-L-aspartate (R00480, EC 2.7.2.4). Catalysed by aspartate kinase: LCW13_15260.
(2) 4-Phospho-L-aspartate => L-Aspartate 4-semialdehyde. L-Aspartate 4-semialdehyde + Orthophosphate + NADP+ <=> 4-Phospho-L-aspartate + NADPH + H+ (R02291, EC 1.2.1.11). Catalysed by aspartate-semialdehyde dehydrogenase: asd (LCW13_05175).
(3) L-Aspartate 4-semialdehyde <=> L-Homoserine. L-Homoserine + NAD+ <=> L-Aspartate 4-semialdehyde + NADH + H+ (R01773, EC 1.1.1.3). Catalysed by homoserine dehydrogenase: LCW13_15890. Alternatively: L-Homoserine + NADP+ <=> L-Aspartate 4-semialdehyde + NADPH + H+ (R01775, EC 1.1.1.3). Catalysed by homoserine dehydrogenase: LCW13_15890.
(4) L-Homoserine => O-Phospho-L-homoserine. ATP + L-Homoserine <=> ADP + O-Phospho-L-homoserine (R01771, EC 2.7.1.39). Catalysed by homoserine kinase type II: LCW13_01175.
(5) O-Phospho-L-homoserine => L-Threonine. O-Phospho-L-homoserine + H2O <=> L-Threonine + Orthophosphate (R01466, EC 4.2.3.1). Catalysed by threonine synthase: thrC (LCW13_15885).

Ectoine biosynthesis, aspartate => ectoine (module M00033, complete in this genome)
(1) L-Aspartate => 4-Phospho-L-aspartate. Reaction R00480 (LCW13_15260), as in step 1 of module M00018.
(2) 4-Phospho-L-aspartate => L-Aspartate 4-semialdehyde. Reaction R02291 (asd), as in step 2 of module M00018.
(3) L-Aspartate 4-semialdehyde => L-2,4-Diaminobutanoate. L-Glutamate + L-Aspartate 4-semialdehyde <=> 2-Oxoglutarate + L-2,4-Diaminobutanoate (R06977, EC 2.6.1.76). Catalysed by diaminobutyrate-2-oxoglutarate transaminase: ectB (LCW13_09075); L-2,4-diaminobutyrate transaminase: LCW13_13575.
(4) L-2,4-Diaminobutanoate => N(gamma)-Acetyldiaminobutyrate. L-2,4-Diaminobutanoate + Acetyl-CoA <=> N(gamma)-Acetyldiaminobutyrate + CoA (R06978, EC 2.3.1.178). Catalysed by L-2,4-diaminobutyric acid acetyltransferase: ectA (LCW13_09080).
(5) N(gamma)-Acetyldiaminobutyrate => Ectoine. N(gamma)-Acetyldiaminobutyrate <=> H2O + Ectoine (R06979, EC 4.2.1.108). Catalysed by L-ectoine synthase: LCW13_09070.

Ectoine degradation, ectoine => aspartate (module M00919, complete in this genome)
(1) Ectoine => N(alpha)-Acetyl-L-2,4-diaminobutyrate. Ectoine + H2O <=> N(alpha)-Acetyl-L-2,4-diaminobutyrate (R09800, EC 3.5.4.44). Catalysed by ectoine hydrolase: doeA (LCW13_14030).
(2) N(alpha)-Acetyl-L-2,4-diaminobutyrate => L-2,4-Diaminobutanoate. N(alpha)-Acetyl-L-2,4-diaminobutyrate + H2O <=> L-2,4-Diaminobutanoate + Acetate (R09801, EC 3.5.1.125). Catalysed by N2-acetyl-L-2,4-diaminobutanoate deacetylase: doeB (LCW13_14025).
(3) L-2,4-Diaminobutanoate => L-Aspartate 4-semialdehyde. Reaction R06977 (ectB, LCW13_13575), as in step 3 of module M00033.
(4) L-Aspartate 4-semialdehyde => L-Aspartate. L-Aspartate 4-semialdehyde + NAD+ + H2O <=> L-Aspartate + NADH + H+ (R09805, EC 1.2.1.-). Catalysed by aspartate-semialdehyde dehydrogenase: LCW13_13580.

Serine biosynthesis, glycerate-3P => serine (module M00020, complete in this genome)
(1) 3-Phospho-D-glycerate <=> 3-Phosphonooxypyruvate. 3-Phospho-D-glycerate + NAD+ <=> 3-Phosphonooxypyruvate + NADH + H+ (R01513, EC 1.1.1.95). Catalysed by D-3-phosphoglycerate dehydrogenase / 2-oxoglutarate reductase: serA (LCW13_00230).
(2) 3-Phosphonooxypyruvate <=> O-Phospho-L-serine. O-Phospho-L-serine + 2-Oxoglutarate <=> 3-Phosphonooxypyruvate + L-Glutamate (R04173, EC 2.6.1.52). Catalysed by phosphoserine aminotransferase: serC (LCW13_13395).
(3) O-Phospho-L-serine => L-Serine. O-Phospho-L-serine + H2O <=> L-Serine + Orthophosphate (R00582, EC 3.1.3.3). Catalysed by phosphoserine phosphatase: serB (LCW13_05370).

Betaine biosynthesis, choline => betaine (module M00555, complete in this genome)
(1) Choline => Betaine aldehyde. Choline + Acceptor <=> Betaine aldehyde + Reduced acceptor (R01025, EC 1.1.99.1). Catalysed by choline dehydrogenase: betA (LCW13_03255).
(2) Betaine aldehyde => Betaine. Betaine aldehyde + NAD+ + H2O <=> Betaine + NADH + 2 H+ (R02565, EC 1.2.1.8). Catalysed by betaine-aldehyde dehydrogenase: betB (LCW13_03260), LCW13_09555. Alternatively: Betaine aldehyde + NADP+ + H2O <=> Betaine + NADPH + 2 H+ (R02566, EC 1.2.1.8). Catalysed by betaine-aldehyde dehydrogenase: betB, LCW13_09555.

Glycine cleavage system (module M00621, complete in this genome)
(1) Glycine + Lipoylprotein <=> [Protein]-S8-aminomethyldihydrolipoyllysine + CO2 (R03425, EC 1.4.4.2). Catalysed by glycine cleavage system P protein (glycine dehydrogenase): gcvP (LCW13_06275).
(2) [Protein]-S8-aminomethyldihydrolipoyllysine + Tetrahydrofolate <=> Dihydrolipoylprotein + 5,10-Methylenetetrahydrofolate + Ammonia (R04125, EC 2.1.2.10). Catalysed by glycine cleavage system T protein (aminomethyltransferase): gcvT (LCW13_06290), LCW13_07430.
(3) Dihydrolipoylprotein => Lipoylprotein. Dihydrolipoylprotein + NAD+ <=> Lipoylprotein + NADH + H+ (R03815, EC 1.8.1.4). Catalysed by dihydrolipoyl dehydrogenase: LCW13_06195, lpdA (LCW13_02660).
(4) From the substrate of step 2: Glycine + Tetrahydrofolate => Ammonia + 5,10-Methylenetetrahydrofolate. Glycine + Tetrahydrofolate + NAD+ <=> 5,10-Methylenetetrahydrofolate + Ammonia + CO2 + NADH + H+ (R01221, EC 1.4.1.27). Catalysed by glycine cleavage system P protein (glycine dehydrogenase): gcvP; dihydrolipoyl dehydrogenase: LCW13_06195, lpdA; glycine cleavage system T protein (aminomethyltransferase): gcvT, LCW13_07430; glycine cleavage system H protein: gcvH (LCW13_06280).

Further reactions
  L-2,4-Diaminobutanoate => 1,3-Diaminopropane. L-2,4-Diaminobutanoate <=> 1,3-Diaminopropane + CO2 (R07650, EC 4.1.1.86). Catalysed by L-2,4-diaminobutyrate decarboxylase: LCW13_02395.
  Ectoine => 5-Hydroxyectoine. Ectoine + 2-Oxoglutarate + Oxygen <=> 5-Hydroxyectoine + Succinate + CO2 (R08050, EC 1.14.11.55). Catalysed by ectoine hydroxylase: thpD (LCW13_01160).
  5-Hydroxyectoine <=> (2S,3S)-2-Acetamido-3-hydroxy-4-aminobutyrate. 5-Hydroxyectoine + H2O <=> (2S,3S)-2-Acetamido-3-hydroxy-4-aminobutyrate (R13638, EC 3.5.4.44). Catalysed by ectoine hydrolase: doeA.
  (2S,3S)-2-Acetamido-3-hydroxy-4-aminobutyrate => 4-Amino-L-allothreonine. (2S,3S)-2-Acetamido-3-hydroxy-4-aminobutyrate + H2O <=> 4-Amino-L-allothreonine + Acetate (R13639, EC 3.5.1.125). Catalysed by N2-acetyl-L-2,4-diaminobutanoate deacetylase: doeB.
  L-Threonine <=> Glycine. L-Threonine <=> Glycine + Acetaldehyde (R00751, EC 4.1.2.48). Catalysed by threonine aldolase: LCW13_01625.
  Glycine <=> L-2-Amino-3-oxobutanoic acid. Acetyl-CoA + Glycine <=> CoA + L-2-Amino-3-oxobutanoic acid (R00371, EC 2.3.1.29). Catalysed by glycine C-acetyltransferase: LCW13_10195.
  Aminoacetone => Methylglyoxal. Aminoacetone + H2O + Oxygen <=> Methylglyoxal + Ammonia + Hydrogen peroxide (R02529, EC 1.4.3.4). Catalysed by monoamine oxidase: LCW13_09375.
  Glycine <=> L-Allothreonine. L-Allothreonine <=> Glycine + Acetaldehyde (R06171, EC 4.1.2.48). Catalysed by threonine aldolase: LCW13_01625.
  L-Threonine => 2-Oxobutanoate. L-Threonine <=> 2-Oxobutanoate + Ammonia (R00996, EC 4.3.1.19). Catalysed by threonine dehydratase: LCW13_13570, ilvA.
  L-Threonine => L-2-Amino-3-oxobutanoic acid. L-Threonine + NAD+ <=> L-2-Amino-3-oxobutanoic acid + NADH + H+ (R01465, EC 1.1.1.103). Catalysed by threonine 3-dehydrogenase: tdh (LCW13_10200).
  D-Serine <=> Pyruvate. D-Serine <=> Pyruvate + Ammonia (R00221, EC 4.3.1.18). Catalysed by D-serine dehydratase: LCW13_06185.
  L-Serine => Phosphatidylserine. CDP-diacylglycerol + L-Serine <=> CMP + Phosphatidylserine (R01800, EC 2.7.8.8). Catalysed by CDP-diacylglycerol---serine O-phosphatidyltransferase: pssA (LCW13_16140).
  L-Serine => L-Tryptophan. L-Serine + Indoleglycerol phosphate <=> L-Tryptophan + D-Glyceraldehyde 3-phosphate + H2O (R02722, EC 4.2.1.20). Catalysed by tryptophan synthase alpha chain: trpA (LCW13_05260); tryptophan synthase beta chain: trpB (LCW13_05255).
  D-Glycerate <=> Hydroxypyruvate. D-Glycerate + NAD+ <=> Hydroxypyruvate + NADH + H+ (R01388, EC 1.1.1.29, 1.1.1.81). Catalysed by glycerate dehydrogenase: LCW13_08780; glyoxylate/hydroxypyruvate reductase: LCW13_07805, LCW13_14035.
  D-Glycerate <=> Hydroxypyruvate. D-Glycerate + NADP+ <=> Hydroxypyruvate + NADPH + H+ (R01392, EC 1.1.1.79, 1.1.1.81). Catalysed by glyoxylate/hydroxypyruvate reductase: LCW13_07805, LCW13_14035.
  D-Glycerate => 2-Phospho-D-glycerate. D-Glycerate + ATP <=> 2-Phospho-D-glycerate + ADP (R08572, EC 2.7.1.165). Catalysed by glycerate 2-kinase: LCW13_11770.
  2-Phospho-D-glycerate <=> 3-Phospho-D-glycerate (R01518, EC 5.4.2.11, 5.4.2.12). Catalysed by 2,3-bisphosphoglycerate-independent phosphoglycerate mutase: gpmI (LCW13_00170); 2,3-bisphosphoglycerate-dependent phosphoglycerate mutase: LCW13_07775.

Modules complete in this genome
  Serine biosynthesis, glycerate-3P => serine (M00020)
  Ectoine biosynthesis, aspartate => ectoine (M00033)
  Threonine biosynthesis, aspartate => homoserine => threonine (M00018)
  Betaine biosynthesis, choline => betaine (M00555)
  Glycine cleavage system (M00621)
  Betaine degradation, bacteria, betaine => pyruvate (M00975)
  Ectoine degradation, ectoine => aspartate (M00919)
